Selenocysteinyl-tRNA(Sec) biosynthesis in Streptobacillus felis

Class: Aminoacyl-tRNA biosynthesis. Proteins placed by automatic annotation (unreviewed entries).

Sub-pathway: L-seryl-tRNA(Sec) from L-serine and tRNA(Sec)
Step 1 of 1: serine--tRNA ligase (EC 6.1.1.11). Genes: serS (HP397_01495, A0A7Z0TA14)
  tRNA(Sec) + L-serine + ATP = L-seryl-tRNA(Sec) + AMP + diphosphate + H(+) [RHEA:42580]
  tRNA(Ser) + L-serine + ATP = L-seryl-tRNA(Ser) + AMP + diphosphate + H(+) [RHEA:12292]
